Organism: Dianthus caryophyllus
Source: CarnationCyc enzyme list, placed on PMN pathways by enzyme name (computationally predicted pathway/genome database)

Reaction steps:
1. dioxygen + α-linolenate => 13(S)-HPOTE (EC 1.13.11.12)
   enzyme: linolenate 13S-lipoxygenase, encoded by DCA60696, DCA36474, DCA52138, DCA52139, DCA27223, DCA27844, DCA8531, DCA4960
2. 13(S)-HPOTE => H2O + (9Z,13S,15Z)-12,13-epoxyoctadeca-9,11,15-trienoate (EC 4.2.1.92)
   no enzyme is linked to this step in the database
3. (9Z,13S,15Z)-12,13-epoxyoctadeca-9,11,15-trienoate => 12-oxo-cis-10,15-phytodienoate (EC 5.3.99.6)
   enzyme: allene oxide cyclase, encoded by DCA26162, DCA55507, DCA41650
4. H+ + NADPH + 12-oxo-cis-10,15-phytodienoate => NADP+ + 3-oxo-2-(cis-2'-pentenyl)-cyclopentane-1-octanoate (EC 1.3.1.42)
   enzyme: 12-oxophytodienoate reductase, encoded by DCA35117, DCA35118, DCA3575, DCA7320, DCA56879, DCA56880, DCA907, DCA12100, DCA22595
5. 3-oxo-2-(cis-2'-pentenyl)-cyclopentane-1-octanoate + coenzyme A + ATP => 3-oxo-2-(cis-2'-pentenyl)-cyclopentane-1-octanoyl-CoA + AMP + diphosphate (EC 6.2.1)
   enzyme: 3-oxo-2-(2'-[Z]-pentenyl)cyclopentane-1-octanoate CoA ligase, encoded by DCA17777, DCA44228, DCA19752, DCA27186, DCA57231, DCA57841, DCA33834
6. 3-oxo-2-(cis-2'-pentenyl)-cyclopentane-1-octanoyl-CoA + dioxygen => 3-oxo-2-(cis-2'-pentenyl)-cyclopentane-1-(E-octa-2-enoyl)-CoA + hydrogen peroxide (EC 1.3.3.6)
   enzyme: fatty-acyl coenzyme A oxidase, encoded by DCA59297, DCA59298, DCA11194, DCA58302, DCA15456, DCA15457, DCA15458
7. 3-oxo-2-(cis-2'-pentenyl)-cyclopentane-1-(E-octa-2-enoyl)-CoA + H2O => 3-oxo-2-(cis-2'-pentenyl)-cyclopentane-1-(3R-hydroxyoctanoyl)-CoA (EC 4.2.1.17)
   no enzyme is linked to this step in the database
8. NAD+ + 3-oxo-2-(cis-2'-pentenyl)-cyclopentane-1-(3R-hydroxyoctanoyl)-CoA => NADH + H+ + 3-oxo-2-(cis-2'-pentenyl)-cyclopentane-1-(3-oxooctanoyl)-CoA (EC 1.1.1.35)
   no enzyme is linked to this step in the database
9. 3-oxo-2-(cis-2'-pentenyl)-cyclopentane-1-(3-oxooctanoyl)-CoA + coenzyme A => 3-oxo-2-(cis-2'-pentenyl)-cyclopentane-1-hexanoyl-CoA + acetyl-CoA (EC 2.3.1.16)
   no enzyme is linked to this step in the database
10. 3-oxo-2-(cis-2'-pentenyl)-cyclopentane-1-hexanoyl-CoA + dioxygen => 3-oxo-2-(cis-2'-pentenyl)-cyclopentane-1-(E-hexa-2-enoyl)-CoA + hydrogen peroxide (EC 1.3.3.6)
   enzyme: fatty-acyl coenzyme A oxidase, encoded by DCA59297, DCA59298, DCA11194, DCA58302, DCA15456, DCA15457, DCA15458
11. 3-oxo-2-(cis-2'-pentenyl)-cyclopentane-1-(E-hexa-2-enoyl)-CoA + H2O => 3-oxo-2-(cis-2'-pentenyl)-cyclopentane-1-(3R-hydroxyhexanoyl)-CoA (EC 4.2.1.17)
   no enzyme is linked to this step in the database
12. NAD+ + 3-oxo-2-(cis-2'-pentenyl)-cyclopentane-1-(3R-hydroxyhexanoyl)-CoA => NADH + H+ + 3-oxo-2-(cis-2'-pentenyl)-cyclopentane-1-(3-oxohexanoyl)-CoA (EC 1.1.1.35)
   no enzyme is linked to this step in the database
13. 3-oxo-2-(cis-2'-pentenyl)-cyclopentane-1-(3-oxohexanoyl)-CoA + coenzyme A => 3-oxo-2-(cis-2'-pentenyl)-cyclopentane-1-butanoyl-CoA + acetyl-CoA (EC 2.3.1.16)
   no enzyme is linked to this step in the database
14. 3-oxo-2-(cis-2'-pentenyl)-cyclopentane-1-butanoyl-CoA + dioxygen => 3-oxo-2-(cis-2'-pentenyl)-cyclopentane-1-(E-buta-2-enoyl)-CoA + hydrogen peroxide (EC 1.3.3.6)
   no enzyme is linked to this step in the database
15. 3-oxo-2-(cis-2'-pentenyl)-cyclopentane-1-(E-buta-2-enoyl)-CoA + H2O => 3-oxo-2-(cis-2'-pentenyl)-cyclopentane-1-(3R-hydroxybutanoyl)-CoA (EC 4.2.1.17)
   no enzyme is linked to this step in the database
16. NAD+ + 3-oxo-2-(cis-2'-pentenyl)-cyclopentane-1-(3R-hydroxybutanoyl)-CoA => NADH + H+ + 3-oxo-2-(cis-2'-pentenyl)-cyclopentane-1-(3-oxobutanoyl)-CoA (EC 1.1.1.35)
   no enzyme is linked to this step in the database
17. 3-oxo-2-(cis-2'-pentenyl)-cyclopentane-1-(3-oxobutanoyl)-CoA + coenzyme A => (+)-7-epi-jasmonoyl-CoA + acetyl-CoA (EC 2.3.1.16)
   no enzyme is linked to this step in the database
18. (+)-7-epi-jasmonoyl-CoA + H2O => H+ + (+)-7-epi-jasmonate + coenzyme A (EC 3.1.2.20)
   no enzyme is linked to this step in the database
19. (+)-7-epi-jasmonate <=> (-)-jasmonate (spontaneous)

Genes (34): DCA60696, DCA36474, DCA52138, DCA52139, DCA27223, DCA27844, DCA8531, DCA4960, DCA26162, DCA55507, DCA41650, DCA35117, DCA35118, DCA3575, DCA7320, DCA56879, DCA56880, DCA907, DCA12100, DCA22595, DCA17777, DCA44228, DCA19752, DCA27186, DCA57231, DCA57841, DCA33834, DCA59297, DCA59298, DCA11194, DCA58302, DCA15456, DCA15457, DCA15458

The pathway described above is: jasmonic acid biosynthesis

Identifier: PWY-735
Synonyms: jasmonate biosynthesis
Pathway class: Jasmonate Biosynthesis; Fatty Acid Derivative Biosynthesis
Evidence in the reference record: computational

Summary (from the reference record of this pathway):
Jasmonic acid (JA), its cyclic precursors and derivatives are collectively referred to as jasmonates (JAs). Jasmonates are important intracellular regulators mediating diverse developmental processes, such as seed germination, flower and fruit development, leaf abscission, and senescence [PMID 11607536]. In addition, jasmonates induce plant defense responses against a group of pathogens [PMID 10066616] and mechanical or herbivorous insect-driven wounding [PMID 1594598]. JA biosynthesis starts with the conversion of linolenate to 12-oxo-phytodienoate (OPDA) in the chloroplast, by sequential actions of lipoxygenase (LOX), allene oxide synthase (AOS) and allene oxide cyclase (AOC). OPDA once formed in the chloroplast needs to be transported into the peroxisome where it is reduced by OPDA reductase to give rise to 3-oxo-2(cis-2'-pentenyl)-cyclopentane-1-octanoate (OPC8). OPC8, in its CoA form, is converted to JA by shortening six carbons from the octanoate side chain via three cycles of beta oxidation. The final steps of JA synthesis is catalyzed by three core enzymes of the beta-oxidation cycle, acyl-CoA oxidase (ACX), multifunctional protein containing 2-trans-enoyl-CoA hydratase and 3-hydroxyacyl-CoA dehydrogenase activities, and 3-ketoacyl-CoA thiolase (KAT). JA biosynthesis is regulated at the transcriptional level. Strong correlation of gene expression of the Arabidopsis OPR3 (At2g06050) with 13-LOX (At1g72520, At1g17420), AOC (At3g25780), AOS (At5g42650) and OPCL1 (At1g20510) was reported in [PMID 16963437].
